Transport, Outer Membrane in Desulfosporosinus acidiphilus SJ4
Subsystem of EMBL GEMs Desulfosporosinus acidiphilus SJ4, a genome-scale metabolic model of Desulfosporosinus acidiphilus SJ4. It holds 9 reactions and 2 genes.
The model file names no subsystems; reactions are grouped by the subsystem or pathway that their identifiers have in BiGG, VMH, KEGG or MetaCyc, so a group may be only a fragment of its pathway.

1. 3,4DHBZt2
   3,4-Dihydroxybenzoate [extracellular space] <=> 3,4-Dihydroxybenzoate [periplasm]

2. 3-methylbutanoic acid transport via diffusion (extracellular to periplasm)
   3-Methylbutanoic acid [extracellular space] <=> 3-Methylbutanoic acid [periplasm]
   Genes: WP_014828730.1

3. 4-Hydroxybenzoate transport (extracellular)
   4-Hydroxybenzoate [extracellular space] <=> 4-Hydroxybenzoate [periplasm]
   Genes: WP_014828730.1

4. Arsenate transporter (extracellular to periplasm)
   Arsenate [extracellular space] <=> Arsenate [periplasm]
   Genes: WP_014828730.1

5. Benzoate transport via diffusion (extracellular to periplasm)
   Benzoate [extracellular space] <=> Benzoate [periplasm]
   Genes: WP_014828730.1

6. Fe-enterobactin transport via ton system (extracellular)
   Fe-enterobactin [extracellular space] + H+ [periplasm] => H+ [cytosol] + Fe-enterobactin [periplasm]

7. Guanine transport via diffusion (extracellular to periplasm)
   Guanine [extracellular space] <=> Guanine [periplasm]
   Genes: WP_014828730.1

8. 4-hydroxyphenylacetate transport via diffusion (extracellular to periplasm)
   4-Hydroxyphenylacetate [extracellular space] <=> 4-Hydroxyphenylacetate [periplasm]
   Genes: WP_014826190.1

9. Toluene  outer membrane porin transport
   Toluene [extracellular space] <=> Toluene [periplasm]
   Genes: WP_014828730.1